# Selenocompound metabolism - Borrelia sp. HM
KEGG pathway boq00450
Organism: Borrelia sp. HM (Prokaryotes > Bacteria > Spirochaetota > Borrelia)
Genes are placed on KEGG's reference pathway by orthology. The organism may not use every step.
Class: Metabolism > Metabolism of other amino acids

Reactions:
L-Selenocysteine => L-Alanine + Hydrogen selenide. L-Selenocysteine + Reduced acceptor <=> Hydrogen selenide + L-Alanine + Acceptor (R03599, EC 4.4.1.16). Catalysed by cysteine desulfurase / selenocysteine lyase: csd (BKFM_00089).
L-Selenomethionine => Selenomethionyl-tRNA(Met). ATP + L-Selenomethionine + tRNA(Met) <=> AMP + Diphosphate + Selenomethionyl-tRNA(Met) (R04773, EC 6.1.1.10). Catalysed by methionyl-tRNA synthetase: metG (BKFM_00583).
Selenite => Hydrogen selenide. Hydrogen selenide + 3 NADP+ + 3 H2O <=> Selenite + 3 NADPH + 5 H+ (R03596, EC 1.8.1.9). Catalysed by thioredoxin reductase (NADPH): trxB (BKFM_00516).
Methylselenic acid => Methaneselenol. 2 NADPH + 2 H+ + Methylselenic acid <=> 2 NADP+ + 2 H2O + Methaneselenol (R09372, EC 1.8.1.9). Catalysed by thioredoxin reductase (NADPH): trxB.
